Amino acid metabolism > biosynthesis > shikimate family > phenylalanine and tyrosine > arogenate dehydratase (ADT)
Vaccinium macrocarpon, MapMan bin assignment (PLAZA 5.0)

Identifier: 4.1.5.2.4
Parent bin: Amino acid metabolism > biosynthesis > shikimate family > phenylalanine and tyrosine

Genes assigned to this bin (11):
vmacro03278, vmacro12197, vmacro14478, vmacro15787, vmacro15789, vmacro15790, vmacro15806, vmacro22907, vmacro22908, vmacro22909, vmacro23108
